28087.13 (emmamglass/ProbioticsAndWomensHealth): Butanoate metabolism
Organism: Legionella sainthelensi
3 reactions and 4 genes.
The model file names no subsystems; reactions are grouped by the subsystem or pathway that their identifiers have in BiGG, VMH, KEGG or MetaCyc, so a group may be only a fragment of its pathway.
The model names genes by KEGG entries, such as rid:RIdsm_05009. These are probably homologs, not this organism's own genes.

1. (S,S)-Butane-2,3-diol:NAD+ oxidoreductase (rxn01686_c), EC 1.1.1.76
   (S,S)-2,3-Butanediol + NAD <-> NADH + H+ + ACTN  (cytosol)
   Genes: rid:RIdsm_05009 or span:AWL63_23920 or haq:DU484_07850

2. Acetoin:NAD+ oxidoreductase (rxn01685_c), EC 1.1.1.-, 1.1.1.304, 1.1.1.5
   ACTN + NAD <-> DTYL + NADH + H+  (cytosol)
   Genes: rid:RIdsm_05009 or span:AWL63_23920 or haq:DU484_07850

3. Acetoacetate:CoA ligase (AMP-forming) (rxn00988_c), EC 6.2.1.16
   ATP + CoA + Acetoacetate -> PPi + AMP + H+ + Acetoacetyl-CoA  (cytosol)
   Genes: lsh:CAB17_09570

Genes: rid:RIdsm_05009, span:AWL63_23920, haq:DU484_07850, lsh:CAB17_09570